EMBL GEMs Bosea robiniae DSM 26672: Aromatic Compound degradation
Organism: Bosea robiniae DSM 26672
7 reactions and 2 genes.
The model file names no subsystems; reactions are grouped by the subsystem or pathway that their identifiers have in BiGG, VMH, KEGG or MetaCyc, so a group may be only a fragment of its pathway.

1. Benzoylsuccinyl-CoA thiolase
   Coenzyme A + 4 H+ + O-Succinylbenzoyl-CoA <=> Succinyl-CoA + Benzoyl-CoA  (cytosol)

2. Succinyl:4-hydroxybenzoate CoA transferase
   4-Hydroxybenzoate + Succinyl-CoA <=> Succinate + 4 hydroxybenoyl CoA  (cytosol)

3. Benzyl alcohol dehydrogenase, EC 1.1.1.90
   Nicotinamide adenine dinucleotide + Benzyl alcohol <=> H+ + Nicotinamide adenine dinucleotide - reduced + Benzaldehyde  (cytosol)

4. Benzaldehyde dehydrogenase, EC 1.2.1.29
   H2O + Nicotinamide adenine dinucleotide + Benzaldehyde => 2 H+ + Nicotinamide adenine dinucleotide - reduced + Benzoate  (cytosol)
   Genes: WP_091863068.1

5. Benzoate CoA ligase, EC 6.2.1.25
   ATP + Coenzyme A + 4 H+ + Benzoate => AMP + Diphosphate + Benzoyl-CoA  (cytosol)
   Genes: WP_091855470.1

6. VNDH 2, EC 1.2.1.64
   H2O + Nicotinamide adenine dinucleotide + 4-Hydroxybenzaldehyde => 4-Hydroxybenzoate + 2 H+ + Nicotinamide adenine dinucleotide - reduced  (cytosol)
   Genes: WP_091863068.1

7. 4-hydroxybenzoate--coenzyme A ligase, EC 6.2.1.27
   4-Hydroxybenzoate + ATP + Coenzyme A => AMP + Diphosphate + 4 hydroxybenoyl CoA  (cytosol)
   Genes: WP_091855470.1